Inositol phosphate metabolism in Lactobacillus salivarius ERR2221215
Subsystem of AGORA2 Lactobacillus salivarius ERR2221215, a genome-scale metabolic model of Lactobacillus salivarius ERR2221215, version 2.01. It holds 3 reactions and 1 gene.
Reactions are grouped by the subsystem they have in other AGORA2 strains.

1. Myo-Inositol 1-Phosphatase, EC 3.1.3.25
   H2O + 1D-myo-inositol 1-phosphate(2-) → myo-inositol + phosphate  (cytoplasm)
   Genes: ERR2221215.contigs.RAST.CDS.1455
   Rhea 27673; KEGG R01185; MetaNetX MNXR101570

2. Myo-Inositol 3-Phosphatase, EC 3.1.3.25
   H2O + 1D-myo-inositol 3-phosphate(2-) → myo-inositol + phosphate  (cytoplasm)
   Genes: ERR2221215.contigs.RAST.CDS.1455
   Rhea 30742; KEGG R01187; MetaNetX MNXR101574

3. Myo-Inositol 4-Phosphatase, EC 3.1.3.25
   H2O + 1D-myo-inositol 4-phosphate(2-) → myo-inositol + phosphate  (cytoplasm)
   Genes: ERR2221215.contigs.RAST.CDS.1455
   Rhea 30738; KEGG R01186; MetaNetX MNXR101579